L-valine degradation in Rheinheimera nanhaiensis E407-8

Class: Amino-acid degradation. Proteins placed by automatic annotation (unreviewed entries).

Member: 3-hydroxyisobutyrate dehydrogenase (EC 1.1.1.31). Genes: mmsB (RNAN_0370, I1DTM4)
  3-hydroxy-2-methylpropanoate + NAD(+) = 2-methyl-3-oxopropanoate + NADH + H(+) [RHEA:17681]
